1,2-propanediol degradation in Caminicella sporogenes DSM 14501

Class: Polyol metabolism. Proteins placed by automatic annotation (unreviewed entries).

Member: phosphate propanoyltransferase (EC 2.3.1.222). Genes: SAMN02745883_00016 (A0A1M6KZJ8), SAMN02745883_01921 (A0A1M6S0S3)
  propanoyl-CoA + phosphate = propanoyl phosphate + CoA [RHEA:28046]
